ecModel_batch_improved (Yeast-Species-GEMs, ec_Schizosaccharomyces_pombe_GEM): Reactions with no subsystem (part 13 of 19)
Organism: Schizosaccharomyces pombe
3791 reactions and 848 genes.

2500. Putative aryl-alcohol dehydrogenase AAD3 (EC 1.1.1.-) (reversible) (No1)
   H+ + NADH + p-cumic aldehyde + 8.9606e-07 prot_Q9P7U2 => NAD + 4-isopropylbenzyl alcohol  (cytoplasm)
   Genes: YI7E_SCHPO

2501. Putative aryl-alcohol dehydrogenase AAD3 (EC 1.1.1.-) (No1)
   NAD + 4-methylbenzyl alcohol + 2.6773e-06 prot_Q9P7U2 => H+ + NADH + 4-methylbenzaldehyde  (cytoplasm)
   Genes: YI7E_SCHPO

2502. Putative aryl-alcohol dehydrogenase AAD3 (EC 1.1.1.-) (reversible) (No1)
   H+ + NADH + 4-methylbenzaldehyde + 8.9606e-07 prot_Q9P7U2 => NAD + 4-methylbenzyl alcohol  (cytoplasm)
   Genes: YI7E_SCHPO

2503. Benzyl alcohol:NAD+ oxidoreductase (No1)
   NAD + benzyl alcohol + 3.0967e-06 prot_Q9P7U2 => H+ + NADH + benzaldehyde  (cytoplasm)
   Genes: YI7E_SCHPO

2504. Benzyl alcohol:NAD+ oxidoreductase (reversible) (No1)
   H+ + NADH + benzaldehyde + 8.9606e-07 prot_Q9P7U2 => NAD + benzyl alcohol  (cytoplasm)
   Genes: YI7E_SCHPO

2505. draw_prot_Q9P7V2
   164.788 prot_pool => prot_Q9P7V2  (cytoplasm)
   Genes: ABC4_SCHPO

2506. draw_prot_Q9P7W2
   23.4852 prot_pool => prot_Q9P7W2  (cytoplasm)
   Genes: FTHC_SCHPO

2507. 5-formethyltetrahydrofolate cyclo-ligase (No1)
   5-formyltetrahydrofolic acid [mitochondrion] + ATP [mitochondrion] + 1.7042e-05 prot_Q9P7W2 [cytoplasm] => 5,10-methenyl-THF [mitochondrion] + ADP [mitochondrion] + phosphate [mitochondrion]
   Genes: FTHC_SCHPO

2508. 5-formyltetrahydrofolate:10-formyltetrahydrofolate isomerase (No1)
   5-formyltetrahydrofolic acid + ATP + H2O + 1.7042e-05 prot_Q9P7W2 => 10-formyl-THF + ADP + H+ + phosphate  (cytoplasm)
   Genes: FTHC_SCHPO

2509. draw_prot_Q9P7W3
   67.2031 prot_pool => prot_Q9P7W3  (cytoplasm)
   Genes: ACL1_SCHPO

2510. draw_prot_Q9P7X0
   17.7438 prot_pool => prot_Q9P7X0  (cytoplasm)
   Genes: DHSD_SCHPO

2511. draw_prot_Q9P7Y7
   29.8747 prot_pool => prot_Q9P7Y7  (cytoplasm)
   Genes: P5CR_SCHPO

2512. draw_prot_Q9UQW6
   40.9974 prot_pool => prot_Q9UQW6  (cytoplasm)
   Genes: THIL_SCHPO

2513. draw_prot_Q9UQW9
   47.8429 prot_pool => prot_Q9UQW9  (cytoplasm)
   Genes: DCOR_SCHPO

2514. draw_prot_Q9UQX0
   24.3464 prot_pool => prot_Q9UQX0  (cytoplasm)
   Genes: SODM_SCHPO

2515. superoxide:superoxide oxidoreductase (No1)
   2 H+ [mitochondrion] + 2 superoxide [mitochondrion] + 2.7778e-09 prot_Q9UQX0 [cytoplasm] => hydrogen peroxide [mitochondrion] + oxygen [mitochondrion]
   Genes: SODM_SCHPO

2516. superoxide:superoxide oxidoreductase (reversible) (No1)
   hydrogen peroxide [mitochondrion] + oxygen [mitochondrion] + 2.7778e-09 prot_Q9UQX0 [cytoplasm] => 2 H+ [mitochondrion] + 2 superoxide [mitochondrion]
   Genes: SODM_SCHPO

2517. draw_prot_Q9UR39
   46.5894 prot_pool => prot_Q9UR39  (cytoplasm)
   Genes: HST4_SCHPO

2518. draw_prot_Q9URM2
   75.1815 prot_pool => prot_Q9URM2  (cytoplasm)
   Genes: TKT_SCHPO

2519. draw_prot_Q9URU6
   45.505 prot_pool => prot_Q9URU6  (cytoplasm)
   Genes: EXG1_SCHPO

2520. draw_prot_Q9URV4
   18.8728 prot_pool => prot_Q9URV4  (cytoplasm)
   Genes: YBL7_SCHPO

2521. draw_prot_Q9URW9
   54.0274 prot_pool => prot_Q9URW9  (cytoplasm)
   Genes: YLX7_SCHPO

2522. draw_prot_Q9URX0
   27.7495 prot_pool => prot_Q9URX0  (cytoplasm)
   Genes: YLX6_SCHPO

2523. L-Rhamnonate hydro-lyase (No1)
   L-rhamnonate + 2.6773e-06 prot_Q9URX0 => H2O + 2-dehydro-3-deoxy-L-rhamnonate  (cytoplasm)
   Genes: YLX6_SCHPO

2524. draw_prot_Q9URX3
   36.6866 prot_pool => prot_Q9URX3  (cytoplasm)
   Genes: 1A1D_SCHPO

2525. 1-aminocyclopropane-1-carboxylate aminohydrolase (isomerizing);1-aminocyclopropane-1-carboxylate endolyase (deaminating) (No1)
   H2O + 1-aminocyclopropane-1-carboxylate + 1.9026e-06 prot_Q9URX3 => 2-oxobutanoate + ammonium  (cytoplasm)
   Genes: 1A1D_SCHPO

2526. L-cysteate bisulfite-lyase (deaminating) (No1)
   H2O + L-cysteate + 1.9026e-06 prot_Q9URX3 => ammonium + H+ + pyruvate + sulphite  (cytoplasm)
   Genes: 1A1D_SCHPO

2527. draw_prot_Q9URX4
   112.713 prot_pool => prot_Q9URX4  (cytoplasm)
   Genes: YFZB_SCHPO

2528. draw_prot_Q9URX7
   39.0181 prot_pool => prot_Q9URX7  (cytoplasm)
   Genes: ANM1_SCHPO

2529. draw_prot_Q9URY5
   48.4589 prot_pool => prot_Q9URY5  (cytoplasm)
   Genes: FHP_SCHPO

2530. nitric oxide, NADPH2:oxygen oxidoreductase (No1)
   NADH + 2 oxygen + 2 nitric oxide + 1.2998e-07 prot_Q9URY5 => H+ + NAD + 2 nitrate  (cytoplasm)
   Genes: FHP_SCHPO

2531. nitrate transport via diffusion (extracellular to periplasm)
   nitrate [cytoplasm] => nitrate [extracellular]
   Note: NOTES: added after Gapfilling;

2532. nitrate transport via diffusion (extracellular to periplasm) (reversible)
   nitrate [extracellular] => nitrate [cytoplasm]
   Note: NOTES: added after Gapfilling;

2533. Flavohemoprotein (EC 1.14.12.17) (Flavohemoglobin) (Hemoglobin-like protein) (Nitric oxide dioxygenase) (NO oxygenase) (NOD) (No1)
   NADPH + 2 oxygen + 2 nitric oxide + 1.2998e-07 prot_Q9URY5 => H+ + NADP(+) + 2 nitrate  (cytoplasm)
   Genes: FHP_SCHPO

2534. draw_prot_Q9URY7
   44.7924 prot_pool => prot_Q9URY7  (cytoplasm)
   Genes: FMDA_SCHPO

2535. draw_prot_Q9URZ0
   49.3654 prot_pool => prot_Q9URZ0  (cytoplasm)
   Genes: AGAL_SCHPO

2536. draw_prot_Q9URZ5
   75.7905 prot_pool => prot_Q9URZ5  (cytoplasm)
   Genes: VPS1_SCHPO

2537. draw_prot_Q9URZ7
   46.9471 prot_pool => prot_Q9URZ7  (cytoplasm)
   Genes: YK72_SCHPO

2538. draw_prot_Q9URZ8
   16.7848 prot_pool => prot_Q9URZ8  (cytoplasm)
   Genes: VATL2_SCHPO

2539. draw_prot_Q9US04
   68.7216 prot_pool => prot_Q9US04  (cytoplasm)
   Genes: GGT1_SCHPO

2540. draw_prot_Q9US14
   30.4177 prot_pool => prot_Q9US14  (cytoplasm)
   Genes: YK64_SCHPO

2541. draw_prot_Q9US20
   31.3926 prot_pool => prot_Q9US20  (cytoplasm)
   Genes: YLD2_SCHPO

2542. draw_prot_Q9US27
   33.247 prot_pool => prot_Q9US27  (cytoplasm)
   Genes: LOA1_SCHPO

2543. acyl-CoA:sn-glycerol-3-phosphate 1-O-acyltransferase (No1)
   Acyl-CoA [endoplasmic reticulum] + 1-acyl-sn-glycerol 3-phosphate [endoplasmic reticulum] + 5.8851e-06 prot_Q9US27 [cytoplasm] => CoA [endoplasmic reticulum] + 1,2-diacyl-sn-glycerol 3-phosphate [endoplasmic reticulum]
   Genes: LOA1_SCHPO

2544. acyl-CoA:sn-glycerol-3-phosphate 1-O-acyltransferase (reversible) (No1)
   CoA [endoplasmic reticulum] + 1,2-diacyl-sn-glycerol 3-phosphate [endoplasmic reticulum] + 5.8851e-06 prot_Q9US27 [cytoplasm] => Acyl-CoA [endoplasmic reticulum] + 1-acyl-sn-glycerol 3-phosphate [endoplasmic reticulum]
   Genes: LOA1_SCHPO

2545. draw_prot_Q9US33
   29.2594 prot_pool => prot_Q9US33  (cytoplasm)
   Genes: SAT_SCHPO

2546. draw_prot_Q9US35
   45.6469 prot_pool => prot_Q9US35  (cytoplasm)
   Genes: DSD1_SCHPO

2547. draw_prot_Q9US47
   58.833 prot_pool => prot_Q9US47  (cytoplasm)
   Genes: SSDH1_SCHPO

2548. draw_prot_Q9US55
   106.281 prot_pool => prot_Q9US55  (cytoplasm)
   Genes: GLU2A_SCHPO

2549. draw_prot_Q9USD4
   62.8798 prot_pool => prot_Q9USD4  (cytoplasm)
   Genes: ALG12_SCHPO

2550. draw_prot_Q9USJ1
   32.7999 prot_pool => prot_Q9USJ1  (cytoplasm)
   Genes: THTM_SCHPO

2551. draw_prot_Q9USJ4
   147.845 prot_pool => prot_Q9USJ4  (cytoplasm)
   Genes: NTE1_SCHPO

2552. draw_prot_Q9USJ5
   40.1132 prot_pool => prot_Q9USJ5  (cytoplasm)
   Genes: DCUP_SCHPO

2553. draw_prot_Q9USJ6
   22.1244 prot_pool => prot_Q9USJ6  (cytoplasm)
   Genes: FMNR_SCHPO

2554. draw_prot_Q9USK0
   72.7655 prot_pool => prot_Q9USK0  (cytoplasm)
   Genes: IPK1_SCHPO

2555. draw_prot_Q9USL3
   111.254 prot_pool => prot_Q9USL3  (cytoplasm)
   Genes: SYIM_SCHPO

2556. draw_prot_Q9USL6
   35.8394 prot_pool => prot_Q9USL6  (cytoplasm)
   Genes: YJK5_SCHPO

2557. draw_prot_Q9USN0
   59.2214 prot_pool => prot_Q9USN0  (cytoplasm)
   Genes: GPI10_SCHPO

2558. draw_prot_Q9USN5
   125.711 prot_pool => prot_Q9USN5  (cytoplasm)
   Genes: GDH2_SCHPO

2559. draw_prot_Q9USN7
   37.9154 prot_pool => prot_Q9USN7  (cytoplasm)
   Genes: HST2_SCHPO

2560. draw_prot_Q9USP2
   64.679 prot_pool => prot_Q9USP2  (cytoplasm)
   Genes: YND1_SCHPO

2561. draw_prot_Q9USP8
   41.188 prot_pool => prot_Q9USP8  (cytoplasm)
   Genes: IDH2_SCHPO

2562. draw_prot_Q9USQ7
   67.6236 prot_pool => prot_Q9USQ7  (cytoplasm)
   Genes: DPH6_SCHPO

2563. diphthine:ammonia ligase (AMP-forming) (No1)
   ammonium + ATP + Peptide diphthine + 3.9124e-05 prot_Q9USQ7 => AMP + diphosphate + H+ + Peptide diphthamide  (cytoplasm)
   Genes: DPH6_SCHPO

2564. draw_prot_Q9USR3
   213.961 prot_pool => prot_Q9USR3  (cytoplasm)
   Genes: STT4_SCHPO

2565. draw_prot_Q9USS0
   24.5003 prot_pool => prot_Q9USS0  (cytoplasm)
   Genes: PNC1_SCHPO

2566. draw_prot_Q9USY1
   80.7582 prot_pool => prot_Q9USY1  (cytoplasm)
   Genes: YOW5_SCHPO

2567. draw_prot_Q9UT09
   40.6382 prot_pool => prot_Q9UT09  (cytoplasm)
   Genes: AROG_SCHPO

2568. draw_prot_Q9UT16
   33.5999 prot_pool => prot_Q9UT16  (cytoplasm)
   Genes: ATP12_SCHPO

2569. draw_prot_Q9UT19
   85.339 prot_pool => prot_Q9UT19  (cytoplasm)
   Genes: METE_SCHPO

2570. draw_prot_Q9UT22
   22.6879 prot_pool => prot_Q9UT22  (cytoplasm)
   Genes: YFY6_SCHPO

2571. draw_prot_Q9UT25
   18.7913 prot_pool => prot_Q9UT25  (cytoplasm)
   Genes: YFY2_SCHPO

2572. draw_prot_Q9UT28
   28.4892 prot_pool => prot_Q9UT28  (cytoplasm)
   Genes: EFM7_SCHPO

2573. draw_prot_Q9UT35
   61.5881 prot_pool => prot_Q9UT35  (cytoplasm)
   Genes: GDA1_SCHPO

2574. nucleoside diphosphatase (No1)
   H2O [Golgi] + UDP [Golgi] + 7.2527e-08 prot_Q9UT35 [cytoplasm] => H+ [Golgi] + phosphate [Golgi] + UMP [Golgi]
   Genes: GDA1_SCHPO

2575. nucleoside-diphosphatase (GDP), Golgi (No1)
   GDP [Golgi] + H2O [Golgi] + 7.2527e-08 prot_Q9UT35 [cytoplasm] => GMP [Golgi] + H+ [Golgi] + phosphate [Golgi]
   Genes: GDA1_SCHPO

2576. GDP-mannose antiport
   GDP-alpha-D-mannose [cytoplasm] + GMP [Golgi] => GDP-alpha-D-mannose [Golgi] + GMP [cytoplasm]
   Genes: GMT_SCHPO

2577. GDP-alpha-D-mannose transport (reversible)
   GDP-alpha-D-mannose [Golgi] => GDP-alpha-D-mannose [cytoplasm]
   Genes: GMT_SCHPO

2578. GDP-alpha-D-mannose transport
   GDP-alpha-D-mannose [cytoplasm] => GDP-alpha-D-mannose [Golgi]
   Genes: GMT_SCHPO

2579. draw_prot_Q9UT36
   28.4829 prot_pool => prot_Q9UT36  (cytoplasm)
   Genes: GLO21_SCHPO

2580. draw_prot_Q9UT42
   71.856 prot_pool => prot_Q9UT42  (cytoplasm)
   Genes: LSB6_SCHPO

2581. draw_prot_Q9UT43
   176.723 prot_pool => prot_Q9UT43  (cytoplasm)
   Genes: YFRD_SCHPO

2582. Probable phospholipid-transporting ATPase DNF3 (EC 3.6.3.1) (Aminophospholipid translocase) (APT) (Phospholipid translocase) (PLT) (No1)
   H2O [endoplasmic reticulum membrane] + ATP [endoplasmic reticulum membrane] + phospholipid [endoplasmic reticulum membrane] + 6.8083e-06 prot_Q9UT43 [cytoplasm] => H+ [endoplasmic reticulum membrane] + phosphate [endoplasmic reticulum membrane] + phospholipid [Golgi membrane] + ADP [endoplasmic reticulum membrane]
   Genes: YFRD_SCHPO

2583. draw_prot_Q9UT44
   48.7064 prot_pool => prot_Q9UT44  (cytoplasm)
   Genes: PROA_SCHPO

2584. draw_prot_Q9UT45
   109.742 prot_pool => prot_Q9UT45  (cytoplasm)
   Genes: ENG1_SCHPO

2585. draw_prot_Q9UT53
   42.1487 prot_pool => prot_Q9UT53  (cytoplasm)
   Genes: NMAH_SCHPO

2586. draw_prot_Q9UT59
   37.4613 prot_pool => prot_Q9UT59  (cytoplasm)
   Genes: YKJ7_SCHPO

2587. draw_prot_Q9UT60
   41.5308 prot_pool => prot_Q9UT60  (cytoplasm)
   Genes: XDH_SCHPO

2588. draw_prot_Q9UT61
   122.436 prot_pool => prot_Q9UT61  (cytoplasm)
   Genes: MAN1_SCHPO

2589. 2-O-(6-phospho-alpha-D-mannosyl)-D-glycerate 6-phosphomannohydrolase (No1)
   H2O [vacuole] + 2-O-(6-phospho-alpha-D-mannosyl)-D-glycerate [vacuole] + 0.0001634 prot_Q9UT61 [cytoplasm] => D-mannose 6-phosphate [vacuole] + D-Glycerate [vacuole]
   Genes: MAN1_SCHPO

2590. D-mannose 6-phosphate transport (reversible)
   D-mannose 6-phosphate [vacuole] => D-mannose 6-phosphate [cytoplasm]
   Note: NOTES: added after Gapfilling (PR #185); MNXR101385

2591. D-mannose 6-phosphate transport
   D-mannose 6-phosphate [cytoplasm] => D-mannose 6-phosphate [vacuole]
   Note: NOTES: added after Gapfilling (PR #185); MNXR101385

2592. Mannose 6-phosphate transport via diffusion (extracellular to periplasm) (reversible)
   D-mannose 6-phosphate [cytoplasm] => D-mannose 6-phosphate [extracellular]
   Note: NOTES: added after the Biolog update (PR #149); seed:rxn08880;D-mannose 6-phosphate_P Source

2593. Mannose 6-phosphate transport via diffusion (extracellular to periplasm)
   D-mannose 6-phosphate [extracellular] => D-mannose 6-phosphate [cytoplasm]
   Note: NOTES: added after the Biolog update (PR #149); seed:rxn08880;D-mannose 6-phosphate_P Source

2594. Alpha-mannosidase (EC 3.2.1.24) (Alpha-D-mannoside mannohydrolase) (No1)
   H2O [vacuole] + alpha-D-mannoside [vacuole] + 0.0001634 prot_Q9UT61 [cytoplasm] => alpha-D-mannopyranose [vacuole] + non glycosylated sugar acceptor [vacuole]
   Genes: MAN1_SCHPO

2595. draw_prot_Q9UT74
   78.0238 prot_pool => prot_Q9UT74  (cytoplasm)
   Genes: LYS4_SCHPO

2596. draw_prot_Q9UT77
   58.607 prot_pool => prot_Q9UT77  (cytoplasm)
   Genes: GATB_SCHPO

2597. draw_prot_Q9UT88
   47.3217 prot_pool => prot_Q9UT88  (cytoplasm)
   Genes: ERG8_SCHPO

2598. draw_prot_Q9UT98
   43.5002 prot_pool => prot_Q9UT98  (cytoplasm)
   Genes: POS5_SCHPO

2599. draw_prot_Q9UTB2
   54.1795 prot_pool => prot_Q9UTB2  (cytoplasm)
   Genes: SYSM_SCHPO

2600. draw_prot_Q9UTB3
   51.6037 prot_pool => prot_Q9UTB3  (cytoplasm)
   Genes: YL85_SCHPO

2601. draw_prot_Q9UTD0
   46.1114 prot_pool => prot_Q9UTD0  (cytoplasm)
   Genes: FOLD_SCHPO

2602. draw_prot_Q9UTE2
   36.2439 prot_pool => prot_Q9UTE2  (cytoplasm)
   Genes: HEM6_SCHPO

2603. draw_prot_Q9UTE4
   25.9014 prot_pool => prot_Q9UTE4  (cytoplasm)
   Genes: YFM8_SCHPO

2604. draw_prot_Q9UTF6
   15.938 prot_pool => prot_Q9UTF6  (cytoplasm)
   Genes: COX6_SCHPO

2605. draw_prot_Q9UTF7
   38.3366 prot_pool => prot_Q9UTF7  (cytoplasm)
   Genes: ELOH1_SCHPO

2606. draw_prot_Q9UTG1
   34.2383 prot_pool => prot_Q9UTG1  (cytoplasm)
   Genes: PNPH_SCHPO

2607. draw_prot_Q9UTG6
   38.0408 prot_pool => prot_Q9UTG6  (cytoplasm)
   Genes: FMT_SCHPO

2608. draw_prot_Q9UTH5
   70.5697 prot_pool => prot_Q9UTH5  (cytoplasm)
   Genes: PLB6_SCHPO

2609. draw_prot_Q9UTI0
   37.5517 prot_pool => prot_Q9UTI0  (cytoplasm)
   Genes: PYRC_SCHPO

2610. draw_prot_Q9UTI3
   20.305 prot_pool => prot_Q9UTI3  (cytoplasm)
   Genes: ARD1_SCHPO

2611. draw_prot_Q9UTI6
   41.5562 prot_pool => prot_Q9UTI6  (cytoplasm)
   Genes: ECT1_SCHPO

2612. draw_prot_Q9UTI7
   69.8928 prot_pool => prot_Q9UTI7  (cytoplasm)
   Genes: TYSY_SCHPO

2613. draw_prot_Q9UTJ2
   29.2227 prot_pool => prot_Q9UTJ2  (cytoplasm)
   Genes: PMM_SCHPO

2614. draw_prot_Q9UTJ7
   70.4655 prot_pool => prot_Q9UTJ7  (cytoplasm)
   Genes: SDHA_SCHPO

2615. draw_prot_Q9UTK3
   46.6936 prot_pool => prot_Q9UTK3  (cytoplasm)
   Genes: NPT1_SCHPO

2616. draw_prot_Q9UTK9
   52.0103 prot_pool => prot_Q9UTK9  (cytoplasm)
   Genes: YIVH_SCHPO

2617. ATP:D-fructose-6-phosphate 2-phosphotransferase (No1)
   ATP + beta-D-Fructose 6-phosphate + 0.00062143 prot_Q9UTK9 => ADP + beta-D-fructose 2,6-bisphosphate + H+  (cytoplasm)
   Genes: YIVH_SCHPO

2618. draw_prot_Q9UTL3
   29.3288 prot_pool => prot_Q9UTL3  (cytoplasm)
   Genes: RPIA_SCHPO

2619. draw_prot_Q9UTL4
   52.1774 prot_pool => prot_Q9UTL4  (cytoplasm)
   Genes: GWT1_SCHPO

2620. draw_prot_Q9UTM8
   53.3053 prot_pool => prot_Q9UTM8  (cytoplasm)
   Genes: SSDH2_SCHPO

2621. draw_prot_Q9UTM9
   48.9732 prot_pool => prot_Q9UTM9  (cytoplasm)
   Genes: FAP2_SCHPO

2622. draw_prot_Q9UTQ1
   27.0141 prot_pool => prot_Q9UTQ1  (cytoplasm)
   Genes: PDX3_SCHPO

2623. draw_prot_Q9UTR6
   45.9292 prot_pool => prot_Q9UTR6  (cytoplasm)
   Genes: OCH1_SCHPO

2624. draw_prot_Q9UTS7
   38.1149 prot_pool => prot_Q9UTS7  (cytoplasm)
   Genes: ASPG2_SCHPO

2625. L-asparaginase (No2)
   8.7078e-05 prot_Q9UTS7 [cytoplasm] + pmet_r_0680 [extracellular] => ammonium [extracellular] + L-aspartate [extracellular]
   Genes: ASPG2_SCHPO

2626. draw_prot_Q9UU88
   20.2215 prot_pool => prot_Q9UU88  (cytoplasm)
   Genes: KAD6_SCHPO

2627. draw_prot_Q9UU89
   20.9777 prot_pool => prot_Q9UU89  (cytoplasm)
   Genes: ITPA_SCHPO

2628. nucleoside-triphosphate diphosphohydrolase (No1)
   H2O + ribonucleoside 5'-triphosphate + 6.1866e-07 prot_Q9UU89 => diphosphate + H+ + ribonucleoside 5'-phosphate  (cytoplasm)
   Genes: ITPA_SCHPO

2629. dTTP diphosphohydrolase (No1)
   dTTP + H2O + 6.1866e-07 prot_Q9UU89 => diphosphate + dTMP + H+  (cytoplasm)
   Genes: ITPA_SCHPO

2630. Inosine triphosphate pyrophosphatase (ITPase) (Inosine triphosphatase) (EC 3.6.1.9) (Hydroxylaminopurine sensitivity protein 1) (Non-canonical purine NTP pyrophosphatase) (Non-standard purine NTP pyrophosphatase) (Nucleoside-triphosphate diphosphatase) (Nucleoside-triphosphate pyrophosphatase) (NTPase) (No1)
   H2O + 2'-deoxyribonucleoside 5'-triphosphate + 6.1866e-07 prot_Q9UU89 => diphosphate + H+ + 2'-deoxyribonucleoside 5'-phosphate  (cytoplasm)
   Genes: ITPA_SCHPO

2631. Inosine triphosphate pyrophosphatase (ITPase) (Inosine triphosphatase) (EC 3.6.1.9) (Hydroxylaminopurine sensitivity protein 1) (Non-canonical purine NTP pyrophosphatase) (Non-standard purine NTP pyrophosphatase) (Nucleoside-triphosphate diphosphatase) (Nucleoside-triphosphate pyrophosphatase) (NTPase) (reversible) (No1)
   diphosphate + H+ + 2'-deoxyribonucleoside 5'-phosphate + 3.5162e-06 prot_Q9UU89 => H2O + 2'-deoxyribonucleoside 5'-triphosphate  (cytoplasm)
   Genes: ITPA_SCHPO

2632. draw_prot_Q9UUA6
   31.192 prot_pool => prot_Q9UUA6  (cytoplasm)
   Genes: DPP1_SCHPO

2633. draw_prot_Q9UUB1
   17.1877 prot_pool => prot_Q9UUB1  (cytoplasm)
   Genes: RIB4_SCHPO

2634. draw_prot_Q9UUB4
   33.9135 prot_pool => prot_Q9UUB4  (cytoplasm)
   Genes: PUR7_SCHPO

2635. draw_prot_Q9UUE1
   130.859 prot_pool => prot_Q9UUE1  (cytoplasm)
   Genes: PYC_SCHPO

2636. draw_prot_Q9UUE6
   67.4934 prot_pool => prot_Q9UUE6  (cytoplasm)
   Genes: SYKC_SCHPO

2637. draw_prot_Q9UUF2
   88.8798 prot_pool => prot_Q9UUF2  (cytoplasm)
   Genes: SYMC_SCHPO

2638. draw_prot_Q9UUG0
   230.558 prot_pool => prot_Q9UUG0  (cytoplasm)
   Genes: FAS1_SCHPO

2639. draw_prot_Q9UUG2
   69.4842 prot_pool => prot_Q9UUG2  (cytoplasm)
   Genes: YFT6_SCHPO

2640. draw_prot_Q9UUH4
   35.8022 prot_pool => prot_Q9UUH4  (cytoplasm)
   Genes: MSMO_SCHPO

2641. draw_prot_Q9UUI7
   100.66 prot_pool => prot_Q9UUI7  (cytoplasm)
   Genes: TPSY_SCHPO

2642. draw_prot_Q9UUJ9
   57.9157 prot_pool => prot_Q9UUJ9  (cytoplasm)
   Genes: ACH1_SCHPO

2643. draw_prot_Q9UUK7
   22.2517 prot_pool => prot_Q9UUK7  (cytoplasm)
   Genes: PUR3_SCHPO

2644. draw_prot_Q9Y6Z9
   27.4368 prot_pool => prot_Q9Y6Z9  (cytoplasm)
   Genes: SOU1_SCHPO

2645. draw_prot_Q9Y7J0
   42.8073 prot_pool => prot_Q9Y7J0  (cytoplasm)
   Genes: NPY1_SCHPO

2646. draw_prot_Q9Y7J3
   43.3345 prot_pool => prot_Q9Y7J3  (cytoplasm)
   Genes: CARME_SCHPO

2647. draw_prot_Q9Y7N4
   38.7139 prot_pool => prot_Q9Y7N4  (cytoplasm)
   Genes: OXDA_SCHPO

2648. D-Aspartate:oxygen oxidoreductase (deaminating) (No1)
   H2O + oxygen + D-aspartate + 4.1459e-05 prot_Q9Y7N4 => ammonium + hydrogen peroxide + oxaloacetate  (cytoplasm)
   Genes: OXDA_SCHPO

2649. draw_prot_Q9Y7N6
   67.0422 prot_pool => prot_Q9Y7N6  (cytoplasm)
   Genes: PLB5_SCHPO

2650. draw_prot_Q9Y7P0
   22.8608 prot_pool => prot_Q9Y7P0  (cytoplasm)
   Genes: RISA_SCHPO

2651. draw_prot_Q9Y7P3
   62.5456 prot_pool => prot_Q9Y7P3  (cytoplasm)
   Genes: TLG3_SCHPO

2652. draw_prot_Q9Y7Q2
   27.0162 prot_pool => prot_Q9Y7Q2  (cytoplasm)
   Genes: GST1_SCHPO

2653. draw_prot_Q9Y7R4
   105.037 prot_pool => prot_Q9Y7R4  (cytoplasm)
   Genes: SET1_SCHPO

2654. draw_prot_Q9Y7R8
   35.7868 prot_pool => prot_Q9Y7R8  (cytoplasm)
   Genes: MDHM_SCHPO

2655. draw_prot_Q9Y7S6
   53.6131 prot_pool => prot_Q9Y7S6  (cytoplasm)
   Genes: AATR3_SCHPO

2656. draw_prot_Q9Y7T6
   57.4245 prot_pool => prot_Q9Y7T6  (cytoplasm)
   Genes: SEC59_SCHPO

2657. draw_prot_Q9Y7U3
   23.9915 prot_pool => prot_Q9Y7U3  (cytoplasm)
   Genes: GEP4_SCHPO

2658. draw_prot_Q9Y7X5
   39.233 prot_pool => prot_Q9Y7X5  (cytoplasm)
   Genes: UGE1_SCHPO

2659. draw_prot_Q9Y7Y4
   43.1301 prot_pool => prot_Q9Y7Y4  (cytoplasm)
   Genes: COX10_SCHPO

2660. draw_prot_Q9Y7Y8
   92.0717 prot_pool => prot_Q9Y7Y8  (cytoplasm)
   Genes: SYQ_SCHPO

2661. draw_prot_Q9Y7Z9
   53.5743 prot_pool => prot_Q9Y7Z9  (cytoplasm)
   Genes: COQ6_SCHPO

2662. draw_prot_Q9Y802
   112.828 prot_pool => prot_Q9Y802  (cytoplasm)
   Genes: LSD1_SCHPO

2663. spermidine:(acceptor) oxidoreductase (No2)
   pmet_r_4880 + 2.4757e-08 prot_Q9Y802 => 4-aminobutanal + hydrogen peroxide + trimethylenediamine  (cytoplasm)
   Genes: LSD1_SCHPO

2664. draw_prot_Q9Y814
   34.6749 prot_pool => prot_Q9Y814  (cytoplasm)
   Genes: HTD2_SCHPO

2665. 3-hydroxyacyl-thioester dehydratase (trans-but-2-enoyl-ACP) (No1)
   3-hydroxybutanoyl-ACP [mitochondrion] + 0.00019425 prot_Q9Y814 [cytoplasm] => H2O [mitochondrion] + trans-but-2-enoyl-ACP [mitochondrion]
   Genes: HTD2_SCHPO

2666. 3-hydroxyacyl-thioester dehydratase (trans-but-2-enoyl-ACP) (reversible) (No1)
   H2O [mitochondrion] + trans-but-2-enoyl-ACP [mitochondrion] + 0.00019425 prot_Q9Y814 [cytoplasm] => 3-hydroxybutanoyl-ACP [mitochondrion]
   Genes: HTD2_SCHPO

2667. 3-hydroxyacyl-thioester dehydratase (trans-hex-2-enoyl-ACP) (No1)
   3-hydroxyhexanoyl-ACP [mitochondrion] + 0.00019425 prot_Q9Y814 [cytoplasm] => H2O [mitochondrion] + trans-hex-2-enoyl-ACP [mitochondrion]
   Genes: HTD2_SCHPO

2668. 3-hydroxyacyl-thioester dehydratase (trans-hex-2-enoyl-ACP) (reversible) (No1)
   H2O [mitochondrion] + trans-hex-2-enoyl-ACP [mitochondrion] + 0.00019425 prot_Q9Y814 [cytoplasm] => 3-hydroxyhexanoyl-ACP [mitochondrion]
   Genes: HTD2_SCHPO

2669. 3-hydroxyacyl-thioester dehydratase (trans-oct-2-enoyl-ACP) (No1)
   3-hydroxyoctanoyl-ACP [mitochondrion] + 0.00019425 prot_Q9Y814 [cytoplasm] => H2O [mitochondrion] + trans-oct-2-enoyl-ACP [mitochondrion]
   Genes: HTD2_SCHPO

2670. 3-hydroxyacyl-thioester dehydratase (trans-oct-2-enoyl-ACP) (reversible) (No1)
   H2O [mitochondrion] + trans-oct-2-enoyl-ACP [mitochondrion] + 0.00019425 prot_Q9Y814 [cytoplasm] => 3-hydroxyoctanoyl-ACP [mitochondrion]
   Genes: HTD2_SCHPO

2671. draw_prot_Q9Y823
   46.2922 prot_pool => prot_Q9Y823  (cytoplasm)
   Genes: HOSM_SCHPO

2672. draw_prot_Q9Y827
   54.6835 prot_pool => prot_Q9Y827  (cytoplasm)
   Genes: YEX5_SCHPO

2673. geranylgeranyltranstransferase
   geranylgeranyl diphosphate + isopentenyl diphosphate => diphosphate + pentaprenyl diphosphate  (cytoplasm)

2674. pentaprenyl diphosphate transport
   pentaprenyl diphosphate [cytoplasm] => pentaprenyl diphosphate [mitochondrion]

2675. pentaprenyl diphosphate transport (reversible)
   pentaprenyl diphosphate [mitochondrion] => pentaprenyl diphosphate [cytoplasm]

2676. glucosamine-6-phosphate deaminase
   alpha-D-glucosamine 6-phosphate + H2O => ammonium + D-fructose 6-phosphate  (cytoplasm)

2677. D-tagatose 6-phosphate 4-epimerase (reversible)
   D-fructose 6-phosphate => D-tagatofuranose 6-phosphate  (cytoplasm)
   Note: NOTES: added after the Biolog update (PR #149); D-tagatose_C Source

2678. D-tagatose 6-phosphate 4-epimerase
   D-tagatofuranose 6-phosphate => D-fructose 6-phosphate  (cytoplasm)
   Note: NOTES: added after the Biolog update (PR #149); D-tagatose_C Source

2679. glutathione peroxidase, mitochondria
   2 glutathione + hydrogen peroxide => glutathione disulfide + 2 H2O  (mitochondrion)
   Genes: GLRX5_SCHPO

2680. glutathione peroxidase, mitochondria (reversible)
   glutathione disulfide + 2 H2O => 2 glutathione + hydrogen peroxide  (mitochondrion)
   Genes: GLRX5_SCHPO

2681. spontaneous cis-aconitate(3-) to trans-aconitate
   cis-aconitate => trans-aconitate  (mitochondrion)

2682. spontaneous cis-aconitate(3-) to trans-aconitate (reversible)
   trans-aconitate => cis-aconitate  (mitochondrion)

2683. spontaneous cis-aconitate(3-) to trans-aconitate
   cis-aconitate => trans-aconitate  (cytoplasm)

2684. spontaneous cis-aconitate(3-) to trans-aconitate (reversible)
   trans-aconitate => cis-aconitate  (cytoplasm)

2685. (R)-mevalonate transport
   (R)-mevalonate [extracellular] => (R)-mevalonate [cytoplasm]

2686. (R)-mevalonate transport (reversible)
   (R)-mevalonate [cytoplasm] => (R)-mevalonate [extracellular]

2687. (R,R)-butanediol transport
   (R,R)-2,3-butanediol [cytoplasm] => (R,R)-2,3-butanediol [extracellular]

2688. (R,R)-butanediol transport (reversible)
   (R,R)-2,3-butanediol [extracellular] => (R,R)-2,3-butanediol [cytoplasm]

2689. 5-formyltetrahydrofolic acid transport
   5-formyltetrahydrofolic acid [extracellular] => 5-formyltetrahydrofolic acid [cytoplasm]

2690. 5-formyltetrahydrofolic acid transport (reversible)
   5-formyltetrahydrofolic acid [cytoplasm] => 5-formyltetrahydrofolic acid [extracellular]

2691. CTP transport
   CMP [mitochondrion] + CTP [cytoplasm] + H+ [cytoplasm] => CMP [cytoplasm] + CTP [mitochondrion] + H+ [mitochondrion]
   Genes: YKQ9_SCHPO

2692. CTP/CMP antiport
   CMP [mitochondrion] + CTP [cytoplasm] + 2 H+ [cytoplasm] => CMP [cytoplasm] + CTP [mitochondrion] + 2 H+ [mitochondrion]
   Genes: YKQ9_SCHPO

2693. ergosterol transport
   ergosterol [extracellular] => ergosterol [cytoplasm]
   Genes: BFR1_SCHPO or PDR1_SCHPO

2694. ergosterol transport
   ergosterol [cytoplasm] => ergosterol [lipid particle]

2695. ergosterol transport (reversible)
   ergosterol [lipid particle] => ergosterol [cytoplasm]

2696. ergosterol transport
   ergosterol [cytoplasm] => ergosterol [cell envelope]
   Genes: BFR1_SCHPO or PDR1_SCHPO

2697. ergosterol transport
   ergosterol [cell envelope] => ergosterol [cytoplasm]
   Genes: BFR1_SCHPO or PDR1_SCHPO

2698. ergosterol transport, cytoplasm-ER membrane
   ergosterol [cytoplasm] => ergosterol [endoplasmic reticulum membrane]

2699. ergosterol transport, cytoplasm-ER membrane (reversible)
   ergosterol [endoplasmic reticulum membrane] => ergosterol [cytoplasm]

2700. ergosterol transport (reversible)
   ergosterol [cytoplasm] => ergosterol [extracellular]
   Genes: BFR1_SCHPO or PDR1_SCHPO

2701. ergosterol transport (reversible)
   ergosterol [cytoplasm] => ergosterol [endoplasmic reticulum]

2702. ergosterol transport
   ergosterol [endoplasmic reticulum] => ergosterol [cytoplasm]

2703. ergosterol transport, ER-ER membrane
   ergosterol [endoplasmic reticulum] => ergosterol [endoplasmic reticulum membrane]

2704. ergosterol transport, ER-ER membrane (reversible)
   ergosterol [endoplasmic reticulum membrane] => ergosterol [endoplasmic reticulum]

2705. folic acid transport
   folate [extracellular] => folate [cytoplasm]

2706. folic acid transport (reversible)
   folate [cytoplasm] => folate [extracellular]

2707. isopentenyl diphosphate transport
   isopentenyl diphosphate [cytoplasm] => isopentenyl diphosphate [mitochondrion]

2708. isopentenyl diphosphate transport (reversible)
   isopentenyl diphosphate [mitochondrion] => isopentenyl diphosphate [cytoplasm]

2709. L-arganine transport
   H+ [extracellular] + L-arginine [extracellular] => H+ [cytoplasm] + L-arginine [cytoplasm]
   Genes: YI26_SCHPO or ISP5_SCHPO or AAT1_SCHPO or CAT1_SCHPO or YH81_SCHPO or YHE1_SCHPO or MEU22_SCHPO or CAT1_SCHPO

2710. L-arganine transport
   H+ [vacuole] + L-arginine [cytoplasm] => H+ [cytoplasm] + L-arginine [vacuole]
   Genes: YP53_SCHPO

2711. L-arganine transport (reversible)
   H+ [cytoplasm] + L-arginine [cytoplasm] => H+ [extracellular] + L-arginine [extracellular]
   Genes: YI26_SCHPO or ISP5_SCHPO or AAT1_SCHPO or CAT1_SCHPO or YH81_SCHPO or YHE1_SCHPO or MEU22_SCHPO or CAT1_SCHPO

2712. ATP:L-arginine Nomega-phosphotransferase (reversible), EC 2.7.3.3
   ATP + L-arginine => ADP + H+ + N(omega)-phospho-L-arginine  (cytoplasm)
   Note: NOTES: added after the Biolog update (PR #149); rhea:22940;N(omega)-phospho-L-arginine_P Source

2713. ATP:L-arginine Nomega-phosphotransferase, EC 2.7.3.3
   ADP + H+ + N(omega)-phospho-L-arginine => ATP + L-arginine  (cytoplasm)
   Note: NOTES: added after the Biolog update (PR #149); rhea:22940;N(omega)-phospho-L-arginine_P Source

2714. L-arginine phosphate transport in/out via proton symport (reversible)
   H+ [cytoplasm] + N(omega)-phospho-L-arginine [cytoplasm] => H+ [extracellular] + N(omega)-phospho-L-arginine [extracellular]
   Note: NOTES: added after the Biolog update (PR #149); seed:rxn05502;N(omega)-phospho-L-arginine_P Source

2715. L-arginine phosphate transport in/out via proton symport
   H+ [extracellular] + N(omega)-phospho-L-arginine [extracellular] => H+ [cytoplasm] + N(omega)-phospho-L-arginine [cytoplasm]
   Note: NOTES: added after the Biolog update (PR #149); seed:rxn05502;N(omega)-phospho-L-arginine_P Source

2716. L-asparagine transport
   H+ [extracellular] + L-asparagine [extracellular] => H+ [cytoplasm] + L-asparagine [cytoplasm]
   Genes: YI26_SCHPO or ISP5_SCHPO or YCV4_SCHPO or AAT1_SCHPO or CAT1_SCHPO or YH81_SCHPO or YHE1_SCHPO or MEU22_SCHPO or CAT1_SCHPO

2717. asparagine transport
   L-asparagine [cytoplasm] => L-asparagine [mitochondrion]
   Genes: YI26_SCHPO or ISP5_SCHPO or AAT1_SCHPO or CAT1_SCHPO or YH81_SCHPO or YHE1_SCHPO or MEU22_SCHPO or CAT1_SCHPO

2718. L-asparagine transport (reversible)
   H+ [cytoplasm] + L-asparagine [cytoplasm] => H+ [extracellular] + L-asparagine [extracellular]
   Genes: YI26_SCHPO or ISP5_SCHPO or YCV4_SCHPO or AAT1_SCHPO or CAT1_SCHPO or YH81_SCHPO or YHE1_SCHPO or MEU22_SCHPO or CAT1_SCHPO

2719. L-asparaginase (arm)
   H2O + L-asparagine => pmet_r_0680  (extracellular)
   Genes: ASPG3_SCHPO or ASPG2_SCHPO or ASPG2_SCHPO or ASPG3_SCHPO

2720. L-aspartate transport
   H+ [vacuole] + L-aspartate [vacuole] => H+ [cytoplasm] + L-aspartate [cytoplasm]
   Genes: AVT5_SCHPO

2721. L-glutamate transport
   H+ [vacuole] + L-glutamate [vacuole] => H+ [cytoplasm] + L-glutamate [cytoplasm]
   Genes: AVT5_SCHPO

2722. L-histidine transport, vacuolar
   H+ [vacuole] + L-histidine [cytoplasm] => H+ [cytoplasm] + L-histidine [vacuole]
   Genes: YI32_SCHPO or YI32_SCHPO or YP53_SCHPO or YBIH_SCHPO

2723. L-histidine transport
   H+ [extracellular] + L-histidine [extracellular] => H+ [cytoplasm] + L-histidine [cytoplasm]
   Genes: YI26_SCHPO or ISP5_SCHPO or AAT1_SCHPO or CAT1_SCHPO or YH81_SCHPO or YHE1_SCHPO or MEU22_SCHPO or CAT1_SCHPO

2724. L-histidine transport (reversible)
   H+ [cytoplasm] + L-histidine [cytoplasm] => H+ [extracellular] + L-histidine [extracellular]
   Genes: YI26_SCHPO or ISP5_SCHPO or AAT1_SCHPO or CAT1_SCHPO or YH81_SCHPO or YHE1_SCHPO or MEU22_SCHPO or CAT1_SCHPO

2725. L-leucine transport
   H+ [extracellular] + L-leucine [extracellular] => H+ [cytoplasm] + L-leucine [cytoplasm]
   Genes: YI26_SCHPO or ISP5_SCHPO or AAT1_SCHPO or CAT1_SCHPO or YH81_SCHPO or YHE1_SCHPO or MEU22_SCHPO or CAT1_SCHPO

2726. L-leucine transport (reversible)
   H+ [cytoplasm] + L-leucine [cytoplasm] => H+ [extracellular] + L-leucine [extracellular]
   Genes: YI26_SCHPO or ISP5_SCHPO or AAT1_SCHPO or CAT1_SCHPO or YH81_SCHPO or YHE1_SCHPO or MEU22_SCHPO or CAT1_SCHPO

2727. L-lysine transport
   H+ [vacuole] + L-lysine [cytoplasm] => H+ [cytoplasm] + L-lysine [vacuole]
   Genes: YI32_SCHPO or YI32_SCHPO or YP53_SCHPO or YBIH_SCHPO

2728. L-lysine transport
   H+ [extracellular] + L-lysine [extracellular] => H+ [cytoplasm] + L-lysine [cytoplasm]
   Genes: YI26_SCHPO or ISP5_SCHPO or AAT1_SCHPO or CAT1_SCHPO or YH81_SCHPO or YHE1_SCHPO or MEU22_SCHPO or CAT1_SCHPO

2729. L-lysine transport (reversible)
   H+ [cytoplasm] + L-lysine [cytoplasm] => H+ [extracellular] + L-lysine [extracellular]
   Genes: YI26_SCHPO or ISP5_SCHPO or AAT1_SCHPO or CAT1_SCHPO or YH81_SCHPO or YHE1_SCHPO or MEU22_SCHPO or CAT1_SCHPO

2730. L-phenylalanine transport
   H+ [extracellular] + L-phenylalanine [extracellular] => H+ [cytoplasm] + L-phenylalanine [cytoplasm]
   Genes: YI26_SCHPO or ISP5_SCHPO or AAT1_SCHPO or CAT1_SCHPO or YH81_SCHPO or YHE1_SCHPO or MEU22_SCHPO or CAT1_SCHPO

2731. phenylalanine transport
   L-phenylalanine [cytoplasm] => L-phenylalanine [mitochondrion]

2732. L-phenylalanine transport (reversible)
   H+ [cytoplasm] + L-phenylalanine [cytoplasm] => H+ [extracellular] + L-phenylalanine [extracellular]
   Genes: YI26_SCHPO or ISP5_SCHPO or AAT1_SCHPO or CAT1_SCHPO or YH81_SCHPO or YHE1_SCHPO or MEU22_SCHPO or CAT1_SCHPO

2733. L-serine transport
   H+ [extracellular] + L-serine [extracellular] => H+ [cytoplasm] + L-serine [cytoplasm]
   Genes: YI26_SCHPO or ISP5_SCHPO or YCUB_SCHPO or YK17_SCHPO or YCV4_SCHPO or AAT1_SCHPO or CAT1_SCHPO or YH81_SCHPO or YHE1_SCHPO or MEU22_SCHPO or CAT1_SCHPO

2734. L-serine transport
   L-serine [cytoplasm] => L-serine [endoplasmic reticulum]
   Genes: YI26_SCHPO or ISP5_SCHPO or AAT1_SCHPO or CAT1_SCHPO or YH81_SCHPO or YHE1_SCHPO or MEU22_SCHPO or CAT1_SCHPO

2735. L-serine transport (reversible)
   L-serine [endoplasmic reticulum] => L-serine [cytoplasm]
   Genes: YI26_SCHPO or ISP5_SCHPO or AAT1_SCHPO or CAT1_SCHPO or YH81_SCHPO or YHE1_SCHPO or MEU22_SCHPO or CAT1_SCHPO

2736. serine transport
   L-serine [cytoplasm] => L-serine [mitochondrion]
   Genes: YI26_SCHPO or ISP5_SCHPO or AAT1_SCHPO or CAT1_SCHPO or YH81_SCHPO or YHE1_SCHPO or MEU22_SCHPO or CAT1_SCHPO

2737. serine transport (reversible)
   L-serine [mitochondrion] => L-serine [cytoplasm]
   Genes: YI26_SCHPO or ISP5_SCHPO or AAT1_SCHPO or CAT1_SCHPO or YH81_SCHPO or YHE1_SCHPO or MEU22_SCHPO or CAT1_SCHPO

2738. L-serine transport, cytoplasm-ER membrane
   L-serine [cytoplasm] => L-serine [endoplasmic reticulum membrane]
   Genes: YI26_SCHPO or ISP5_SCHPO or AAT1_SCHPO or CAT1_SCHPO or YH81_SCHPO or YHE1_SCHPO or MEU22_SCHPO or CAT1_SCHPO

2739. L-serine transport, cytoplasm-ER membrane (reversible)
   L-serine [endoplasmic reticulum membrane] => L-serine [cytoplasm]
   Genes: YI26_SCHPO or ISP5_SCHPO or AAT1_SCHPO or CAT1_SCHPO or YH81_SCHPO or YHE1_SCHPO or MEU22_SCHPO or CAT1_SCHPO

2740. L-serine transport (reversible)
   H+ [cytoplasm] + L-serine [cytoplasm] => H+ [extracellular] + L-serine [extracellular]
   Genes: YI26_SCHPO or ISP5_SCHPO or YCUB_SCHPO or YK17_SCHPO or YCV4_SCHPO or AAT1_SCHPO or CAT1_SCHPO or YH81_SCHPO or YHE1_SCHPO or MEU22_SCHPO or CAT1_SCHPO

2741. L-threonine transport
   H+ [extracellular] + L-threonine [extracellular] => H+ [cytoplasm] + L-threonine [cytoplasm]
   Genes: YI26_SCHPO or ISP5_SCHPO or AAT1_SCHPO or CAT1_SCHPO or YH81_SCHPO or YHE1_SCHPO or MEU22_SCHPO or CAT1_SCHPO

2742. threonine transport
   L-threonine [cytoplasm] => L-threonine [mitochondrion]
   Genes: YI26_SCHPO or ISP5_SCHPO or AAT1_SCHPO or CAT1_SCHPO or YH81_SCHPO or YHE1_SCHPO or MEU22_SCHPO or CAT1_SCHPO

2743. L-threonine transport, vacuoluar
   L-threonine [cytoplasm] => L-threonine [vacuole]
   Note: NOTES: added after the Biolog update (PR #149); L-threonine_N Source

2744. L-threonine transport, vacuoluar (reversible)
   L-threonine [vacuole] => L-threonine [cytoplasm]
   Note: NOTES: added after the Biolog update (PR #149); L-threonine_N Source

2745. L-threonine transport (reversible)
   H+ [cytoplasm] + L-threonine [cytoplasm] => H+ [extracellular] + L-threonine [extracellular]
   Genes: YI26_SCHPO or ISP5_SCHPO or AAT1_SCHPO or CAT1_SCHPO or YH81_SCHPO or YHE1_SCHPO or MEU22_SCHPO or CAT1_SCHPO

2746. L-tyrosine transport
   H+ [vacuole] + L-tyrosine [cytoplasm] => H+ [cytoplasm] + L-tyrosine [vacuole]
   Genes: YP53_SCHPO

2747. L-tyrosine transport
   H+ [extracellular] + L-tyrosine [extracellular] => H+ [cytoplasm] + L-tyrosine [cytoplasm]
   Genes: YI26_SCHPO or ISP5_SCHPO or AAT1_SCHPO or CAT1_SCHPO or YH81_SCHPO or YHE1_SCHPO or MEU22_SCHPO or CAT1_SCHPO

2748. tyrosine transport
   L-tyrosine [cytoplasm] => L-tyrosine [mitochondrion]

2749. tyrosine transport
   L-tyrosine [cytoplasm] => L-tyrosine [peroxisome]

2750. tyrosine transport (reversible)
   L-tyrosine [peroxisome] => L-tyrosine [cytoplasm]

2751. L-tyrosine transport (reversible)
   H+ [cytoplasm] + L-tyrosine [cytoplasm] => H+ [extracellular] + L-tyrosine [extracellular]
   Genes: YI26_SCHPO or ISP5_SCHPO or AAT1_SCHPO or CAT1_SCHPO or YH81_SCHPO or YHE1_SCHPO or MEU22_SCHPO or CAT1_SCHPO

2752. L-valine transport
   H+ [extracellular] + L-valine [extracellular] => H+ [cytoplasm] + L-valine [cytoplasm]
   Genes: YI26_SCHPO or ISP5_SCHPO or AAT1_SCHPO or CAT1_SCHPO or YH81_SCHPO or YHE1_SCHPO or MEU22_SCHPO or CAT1_SCHPO

2753. valine transport
   L-valine [cytoplasm] => L-valine [mitochondrion]

2754. valine transport (reversible)
   L-valine [mitochondrion] => L-valine [cytoplasm]

2755. L-valine transport (reversible)
   H+ [cytoplasm] + L-valine [cytoplasm] => H+ [extracellular] + L-valine [extracellular]
   Genes: YI26_SCHPO or ISP5_SCHPO or AAT1_SCHPO or CAT1_SCHPO or YH81_SCHPO or YHE1_SCHPO or MEU22_SCHPO or CAT1_SCHPO

2756. nicotinate transport
   nicotinate [extracellular] => nicotinate [cytoplasm]
   Genes: YHDC_SCHPO or YIZG_SCHPO or YAOI_SCHPO

2757. nicotinate transport
   H+ [cytoplasm] + nicotinate [cytoplasm] => H+ [mitochondrion] + nicotinate [mitochondrion]
   Note: NOTES: added after Gapfilling (PR #185); MNXR101858

2758. nicotinate transport (reversible)
   H+ [mitochondrion] + nicotinate [mitochondrion] => H+ [cytoplasm] + nicotinate [cytoplasm]
   Note: NOTES: added after Gapfilling (PR #185); MNXR101858

2759. nicotinate transport (reversible)
   nicotinate [cytoplasm] => nicotinate [extracellular]
   Genes: YHDC_SCHPO or YIZG_SCHPO or YAOI_SCHPO